# Phytohormone action > signalling peptides > NCRP (non-cysteine-rich-peptide) category > CLE-TDIF-peptide activity > TDIF-peptide receptor (PXY)

Organism: Tarenaya hassleriana
Source: MapMan bin assignment (PLAZA 5.0)

Genes assigned to this bin (2):
- THA.LOC104811528
- THA.LOC104818317

Identifier: 11.10.1.9.2
Parent bin: Phytohormone action > signalling peptides > NCRP (non-cysteine-rich-peptide) category > CLE-TDIF-peptide activity
